Pathway: Toll and Imd signaling pathway - Venturia canescens
KEGG pathway vcan04624
Organism: Venturia canescens (Eukaryotes > Animals > Insects > Hymenoptera)
Projected from a reference pathway through KEGG orthologs, so not all of it need apply to this organism.
Class: Organismal Systems > Immune system

Insects, such as Drosophila, have evolved complex mechanisms to combat microbial infection. TOLL and IMD pathways are responsible for the immune response that functions through the production of antimicrobial peptides (AMPs). The TOLL pathway mainly detects fungi, Gram-positive bacteria and virulence factors (proteases et al.). Activation of the TOLL pathway results in degradation of Cactus and localization of Dorsal and Dif to the nucleus. On the other hand, the IMD pathway responses to Gram-negative bacteria and leads to the activation of Relish. Dorsal, Dif and Relish induce the transcriptional up-regulation of AMPs in the nucleus.

[Interactions and regulation (reference wiring, genes placed by orthology)]
122418518 [GNBP3] activates 122405784 [MODSP].
122407582 [PGRP] group (122407582 [PGRP], 122408280 [PGRP], 122412664 [PGRP], 122414442 [PGRP], 122414443 [PGRP], 122415235 [PGRP], 122415347 [PGRP], 122416719 [PGRP]) activates 122405784 [MODSP].
122407582 [PGRP] group binds 122408812 [GNBP1].
122408812 [GNBP1] activates 122405784 [MODSP].
spz5 group (spz5, spz, 122411656 [SPZ], 122416749 [SPZ]) activates Tollo group (Tollo, Toll-6, Toll-7, 122406393 [TL], 122409023 [TL], 122409794 [TL], 122409795 [TL], 122409804 [TL]).
Tollo group activates Myd88.
pll activates cact by phosphorylation.
cact binds Dl.
slmb activates cact by ubiquitination.
Dl activates 122409159 [DEF] group (122409159 [DEF], 122409206 [DEF], 122409207 [DEF], 122409649 [DEF], 122412382 [DEF]).
Duox activates Hydrogen peroxide.
Mekk1 activates lic by phosphorylation.
lic activates 122415552 [P38] by phosphorylation.
122415552 [P38] activates Atf-2 by phosphorylation.
eff binds Uev1A and Diap2.
Uev1A binds 122414094 [UBE2N].
Diap2 binds 122414094 [UBE2N].
Diap2 binds Dredd (ubiquitination).
Dredd binds Fadd.
122414246 [MAP3K7] activates 122410864 [MAP2K7] by phosphorylation.
122410864 [MAP2K7] activates bsk by phosphorylation.
casp inhibits Rel.

[Genes]
122418518: beta-1,3-glucan-binding protein-like [K20692]
122408812: beta-1,3-glucan-binding protein-like [K20697]
122407582: peptidoglycan-recognition protein SC1a-like [K01446]
122408280: peptidoglycan-recognition protein SC2-like [K01446]
122412664: peptidoglycan-recognition protein SC2-like [K01446]
122414442: peptidoglycan-recognition protein SC2-like [K01446]
122414443: peptidoglycan-recognition protein SC2-like [K01446]
122415235: peptidoglycan-recognition protein SC2-like [K01446]
122415347: peptidoglycan-recognition protein 2-like [K01446]
122416719: uncharacterized protein LOC122416719 isoform X1 [K01446]
122405784: modular serine protease-like isoform X1 [K20674; EC 3.4.21.-]
122405732: serine protease snake-like [K20675]
122405733: serine protease persephone-like [K20675]
spz5 (122407171): protein spaetzle 5 isoform X1 [K20694]
122411656: protein spaetzle-like [K20694]
spz (122411664): protein spaetzle-like [K20694]
122416749: protein spaetzle-like isoform X1 [K20694]
Tollo (122405850): toll-like receptor Tollo [K18809]
122406393: toll-like receptor Tollo [K18809]
Toll-6 (122406444): toll-like receptor 6 [K18809]
122409023: protein toll-like [K18809]
122409794: protein toll-like [K18809]
122409795: protein toll-like [K18809]
122409804: protein toll-like [K18809]
Toll-7 (122413376): toll-like receptor 7 [K18809]
Myd88 (122415329): myeloid differentiation primary response protein MyD88 [K04729]
pll (122417604): pelle-like serine/threonine-protein kinase pik-1 [K04730; EC 2.7.11.1]
cact (122407925): NF-kappa-B inhibitor cactus [K04734]
Dl (122410586): embryonic polarity protein dorsal-like isoform X1 [K09254]
slmb (122408116): beta-TrCP isoform X1 [K03362]
122409159: defensin-2-like [K20668]
122409206: tenecin-1-like [K20668]
122409207: defensin coprisin-like [K20668]
122409649: defensin-like [K20668]
122412382: defensin-1-like [K20668]
eff (122405832): ubiquitin-conjugating enzyme E2-17 kDa [K06689; EC 2.3.2.23]
[EC:2.3.2.23]
Diap2 (122413609): death-associated inhibitor of apoptosis 2-like [K16060]
Uev1A (122418495): ubiquitin-conjugating enzyme E2 variant 2 [K10704]
122414094: ubiquitin-conjugating enzyme E2 N [K10580; EC 2.3.2.23]
Fadd (122410119): uncharacterized protein LOC122410119 [K02373]
Dredd (122411806): caspase-8 [K04398; EC 3.4.22.61]
122414246: mitogen-activated protein kinase kinase kinase 7-like [K04427; EC 2.7.11.25]
Mekk1 (122419522): mitogen-activated protein kinase kinase kinase 4 isoform X1 [K04428; EC 2.7.11.25]
lic (122415152): dual specificity mitogen-activated protein kinase kinase 6 [K04432; EC 2.7.12.2]
122415552: mitogen-activated protein kinase p38b-like isoform X1 [K04441; EC 2.7.11.24]
Atf-2 (122417859): cyclic AMP-dependent transcription factor ATF-7 isoform X1 [K04450]
Duox (122414533): dual oxidase isoform X1 [K13411; EC 1.6.3.1, 1.11.1.-]
122410864: serine/threonine-protein kinase 10-like [K04431; EC 2.7.12.2]
bsk (122411239): stress-activated protein kinase JNK [K04440; EC 2.7.11.24]
Jra (122415950): transcription factor AP-1 [K04448]
122407122: ankyrin-2-like isoform X1 [K09255]
122409981: extracellular matrix-binding protein ebh-like isoform X1 [K09255]
Rel (122409189): nuclear factor NF-kappa-B p100 subunit-like isoform X1 [K02580]
casp (122413415): FAS-associated factor 1 [K20703]
